# Multi-process regulation > RAM (Regulation of Ace2 and Morphogenesis) signalling > scaffold component (MO25)

Organism: Spirodela polyrhiza
Source: MapMan bin assignment (PLAZA 5.0)

Genes assigned to this bin (2):
- Spipo9G0014300
- Spipo27G0016800

Identifier: 27.12.4
Parent bin: Multi-process regulation > RAM (Regulation of Ace2 and Morphogenesis) signalling
